Organism: Corynebacterium phoceense. Proteins placed by automatic annotation (unreviewed entries).

Sub-pathway: (S)-dihydroorotate from bicarbonate
Step 1 of 3: carbamoyl-phosphate synthase (glutamine-hydrolyzing) (EC 6.3.5.5); glutaminase (EC 3.5.1.2). Genes: carA (EJK80_07700, A0A540R6U7)
  hydrogencarbonate + L-glutamine + 2 ATP + H2O = carbamoyl phosphate + L-glutamate + 2 ADP + phosphate + 2 H(+) [RHEA:18633]
  L-glutamine + H2O = L-glutamate + NH4(+) [RHEA:15889]
Step 1 of 3: carbamoyl-phosphate synthase (glutamine-hydrolyzing) (EC 6.3.5.5); carbamoyl-phosphate synthase (ammonia) (EC 6.3.4.16). Genes: carB (EJK80_07705, A0A540R6P9)
  hydrogencarbonate + L-glutamine + 2 ATP + H2O = carbamoyl phosphate + L-glutamate + 2 ADP + phosphate + 2 H(+) [RHEA:18633]
  hydrogencarbonate + NH4(+) + 2 ATP = carbamoyl phosphate + 2 ADP + phosphate + 2 H(+) [RHEA:18029]
Step 2 of 3: aspartate carbamoyltransferase (EC 2.1.3.2). Genes: pyrB (EJK80_07690, A0A540R6S6)
  carbamoyl phosphate + L-aspartate = N-carbamoyl-L-aspartate + phosphate + H(+) [RHEA:20013]
Step 3 of 3: dihydroorotase (EC 3.5.2.3). Genes: pyrC (EJK80_07695, A0A540R731)
  (S)-dihydroorotate + H2O = N-carbamoyl-L-aspartate + H(+) [RHEA:24296]

Sub-pathway: orotate from (S)-dihydroorotate (quinone route)
Step 1 of 1: dihydroorotate dehydrogenase (quinone) (EC 1.3.5.2). Genes: pyrD (EJK80_09000, A0A540R602)
  (S)-dihydroorotate + a quinone = orotate + a quinol [RHEA:30187]

Sub-pathway: UMP from orotate
Step 1 of 2: orotate phosphoribosyltransferase (EC 2.4.2.10). Genes: pyrE (EJK80_03785, A0A540R8N3)
  orotidine 5'-phosphate + diphosphate = orotate + 5-phospho-alpha-D-ribose 1-diphosphate [RHEA:10380]
Step 2 of 2: orotidine-5'-phosphate decarboxylase (EC 4.1.1.23). Genes: pyrF (EJK80_07710, A0A540R6Q4)
  orotidine 5'-phosphate + H(+) = UMP + CO2 [RHEA:11596]

Pathway: UMP biosynthesis via de novo pathway (pyrimidine metabolism) in Corynebacterium phoceense.
